L-leucine biosynthesis in Corynebacterium glutamicum ATCC 13032

Class: Amino-acid biosynthesis. Proteins placed by automatic annotation (unreviewed entries).

Sub-pathway: L-leucine from 3-methyl-2-oxobutanoate
Step 4 of 4: branched-chain-amino-acid transaminase (EC 2.6.1.42). Genes: Cgl2204 (Q79VE5)
  L-leucine + 2-oxoglutarate = 4-methyl-2-oxopentanoate + L-glutamate [RHEA:18321]
  L-valine + 2-oxoglutarate = 3-methyl-2-oxobutanoate + L-glutamate [RHEA:24813]
  L-isoleucine + 2-oxoglutarate = (S)-3-methyl-2-oxopentanoate + L-glutamate [RHEA:24801]
